LPS O-antigen biosynthesis in Acinetobacter apis

Class: Bacterial outer membrane biogenesis. Proteins placed by automatic annotation (unreviewed entries).

Member: dTDP-4-dehydrorhamnose reductase (EC 1.1.1.133). Genes: SAMN05444584_1926 (A0A217EHV9)
  dTDP-beta-L-rhamnose + NADP(+) = dTDP-4-dehydro-beta-L-rhamnose + NADPH + H(+) [RHEA:21796]
